A KEGG organism pathway
Organism: Solanum verrucosum (Eukaryotes > Plants > Eudicots > Nightshade family)
Projected from a reference pathway through KEGG orthologs, so not all of it need apply to this organism.
Only part of this genome's gene assignments is listed here.

Genes:
* 125837485: ATP-dependent DNA helicase RecQ [K03654; EC 5.6.2.4]
* 125831579: exosome complex component RRP45 [K03678]
* 125815848: molecular chaperone DnaK [K04043]
* 125838336: exosome complex component CSL4 [K07573]
* 125816144: exosome complex component RRP41 [K11600]
* 125823414: CCR4-NOT transcription complex subunit 3 [K12580]
* 125822020: exosome complex exonuclease DIS3/RRP44 [K12585; EC 3.1.13.-]
* 125835121: exosome complex component MTR3 [K12587]
* 125825089: exosome complex exonuclease RRP6 [K12591; EC 3.1.13.-]
* 125809000: M-phase phosphoprotein 6, animal type [K12593]
* 125835132: antiviral helicase SKI2 [K12599; EC 5.6.2.6]
* 125827561: superkiller protein 3 [K12600]
* 125824872: CCR4-NOT transcription complex subunit 1 [K12604]
* 125815569: DEAD-box ATP-dependent RNA helicase 8-like [K12614; EC 5.6.2.7]
* 125838955: DEAD-box ATP-dependent RNA helicase 8-like [K12614; EC 5.6.2.7]
* 125835839: U6 snRNA-associated Sm-like protein LSm3 [K12622]
* 125808788: U6 snRNA-associated Sm-like protein LSm5 [K12624]
* 125835016: U6 snRNA-associated Sm-like protein LSm6 [K12625]
* 125825351: U6 snRNA-associated Sm-like protein LSm7 [K12626]
* 125808016: U6 snRNA-associated Sm-like protein LSm8 [K12627]

The pathway described above: RNA degradation - Solanum verrucosum
KEGG pathway sver03018
Class: Genetic Information Processing > Folding, sorting and degradation
